Valine, leucine, and isoleucine metabolism in Saccharomonospora cyanea NA 134
Subsystem of EMBL GEMs Saccharomonospora cyanea NA 134, a genome-scale metabolic model of Saccharomonospora cyanea NA 134. It holds 16 reactions and 19 genes.
The model file names no subsystems; reactions are grouped by the subsystem or pathway that their identifiers have in BiGG, VMH, KEGG or MetaCyc, so a group may be only a fragment of its pathway.

- H+ + 2 Pyruvate => (S)-2-Acetolactate + CO2 in the cytosol. Acetolactate synthase (EC 2.2.1.6), encoded by (WP_005454221.1 and WP_005458849.1) or (WP_005454221.1 and WP_043536172.1).
- (R)-2,3-Dihydroxy-3-methylbutanoate => 3-Methyl-2-oxobutanoate + H2O in the cytosol. Dihydroxy-acid dehydratase (2,3-dihydroxy-3-methylbutanoate) (EC 4.2.1.9), encoded by WP_005454119.1 or WP_005454216.1 or WP_005458787.1 or WP_005459009.1.
- 3-Methyl-2-oxobutanoate + Acetyl-CoA + H2O => 3-Carboxy-3-hydroxy-4-methylpentanoate + CoA + H+ in the cytosol. 2-isopropylmalate synthase (EC 2.3.3.13), encoded by WP_005454236.1 or WP_005459956.1.
- 2-Isopropylmaleate + H2O <=> 3-Carboxy-3-hydroxy-4-methylpentanoate in the cytosol. 2-isopropylmalate hydratase (EC 4.2.1.33), encoded by WP_005454248.1 and WP_005454250.1.
- H2O + NAD+ + L-Valine <=> 3-Methyl-2-oxobutanoate + H+ + NADH + Ammonium in the cytosol. Valine dehydrogenase (EC 1.4.1.23, 1.4.1.9), encoded by WP_005458409.1.
- 2-Oxoglutarate + L-Valine <=> 3-Methyl-2-oxobutanoate + L-Glutamate in the cytosol. Valine transaminase (EC 2.6.1.6), encoded by WP_043537101.1.
- 2-Oxoglutarate + L-Isoleucine <=> (S)-3-Methyl-2-oxopentanoate + L-Glutamate in the cytosol. Isoleucine transaminase (EC 2.6.1.42), encoded by WP_043537101.1.
- 2-Oxoglutarate + L-Leucine <=> 4-Methyl-2-oxopentanoate + L-Glutamate in the cytosol. Leucine transaminase (EC 2.6.1.67), encoded by WP_043537101.1.
- H2O + L-Leucine + NAD+ <=> 4-Methyl-2-oxopentanoate + H+ + NADH + Ammonium in the cytosol. L leucine dehydrogenase (EC 1.4.1.9), encoded by WP_005458409.1.
- 3-Carboxy-2-hydroxy-4-methylpentanoate + NAD+ => 3-Carboxy-4-methyl-2-oxopentanoate + H+ + NADH in the cytosol. 3-isopropylmalate dehydrogenase (EC 1.1.1.85), encoded by WP_005454230.1.
- 3-Carboxy-4-methyl-2-oxopentanoate + H+ => 4-Methyl-2-oxopentanoate + CO2 in the cytosol. 2-Oxo-4-methyl-3-carboxypentanoate decarboxylation (EC 1.1.1.85), spontaneous (no gene).
- 3-Carboxy-2-hydroxy-4-methylpentanoate <=> 2-Isopropylmaleate + H2O in the cytosol. 3-isopropylmalate dehydratase (EC 4.2.1.33), encoded by WP_005454248.1 and WP_005454250.1.
- L-Threonine => 2-Oxobutanoate + Ammonium in the cytosol. L-threonine deaminase (EC 4.3.1.19), encoded by WP_005454628.1 or WP_005456565.1 or WP_005459140.1 or WP_043537317.1.
- 2-Oxobutanoate + H+ + Pyruvate => (S)-2-Aceto-2-hydroxybutanoate + CO2 in the cytosol. 2-aceto-2-hydroxybutanoate synthase (EC 2.2.1.6), no gene assigned.
- (S)-2-Aceto-2-hydroxybutanoate + H+ + NADPH <=> (R)-2,3-Dihydroxy-3-methylpentanoate + NADP+ in the cytosol. Ketol-acid reductoisomerase (2-Acetolactate) (EC 1.1.1.86), encoded by WP_005454223.1.
- (R)-2,3-Dihydroxy-3-methylpentanoate => (S)-3-Methyl-2-oxopentanoate + H2O in the cytosol. Dihydroxy-acid dehydratase (2,3-dihydroxy-3-methylpentanoate) (EC 4.2.1.9), encoded by WP_005454216.1 or WP_005458787.1 or WP_005459009.1.

Genes: WP_005454221.1, WP_005458849.1, WP_043536172.1, WP_005454119.1, WP_005454216.1, WP_005458787.1, WP_005459009.1, WP_043537101.1, WP_005454230.1, WP_005454248.1, WP_005454250.1, WP_005454236.1, WP_005459956.1, WP_005454223.1, WP_005458409.1, WP_005454628.1, WP_005456565.1, WP_005459140.1, WP_043537317.1